# Protein biosynthesis > ribosome biogenesis > rRNA biosynthesis > post-transcriptional rRNA modification > pseudouridylation > H/ACA small nucleolar ribonucleoprotein (snoRNP) rRNA pseudouridylation complex > core component Gar1

Organism: Gossypium hirsutum
Source: MapMan bin assignment (PLAZA 5.0)

Genes assigned to this bin (4):
Gohir.A08G213200, Gohir.A11G296500, Gohir.D08G230300, Gohir.D11G310400

Identifier: 17.1.1.2.2.1.2
Parent bin: Protein biosynthesis > ribosome biogenesis > rRNA biosynthesis > post-transcriptional rRNA modification > pseudouridylation > H/ACA small nucleolar ribonucleoprotein (snoRNP) rRNA pseudouridylation complex
